Organism: Sporosarcina ureilytica. Proteins placed by automatic annotation (unreviewed entries).

Member: glucose-6-phosphate isomerase (EC 5.3.1.9). Genes: pgi (BI350_14310, A0A1D8JIR3)
  alpha-D-glucose 6-phosphate = beta-D-fructose 6-phosphate [RHEA:11816]
Member: triose-phosphate isomerase (EC 5.3.1.1). Genes: tpiA (BI350_04545, A0A1D8JDY8)
  D-glyceraldehyde 3-phosphate = dihydroxyacetone phosphate [RHEA:18585]
Member: phosphoenolpyruvate carboxykinase (ATP) (EC 4.1.1.49). Genes: pckA (BI350_05375, A0A1D8JE94)
  oxaloacetate + ATP = phosphoenolpyruvate + ADP + CO2 [RHEA:18617]
Member: L-serine ammonia-lyase (EC 4.3.1.17). Genes: BI350_12680 (A0A1D8JHV8)
  L-serine = pyruvate + NH4(+) [RHEA:19169]

Pathway: gluconeogenesis (carbohydrate biosynthesis) in Sporosarcina ureilytica.
